Pentose phosphate pathway in Kitasatospora cheerisanensis KCTC 2395

Class: Carbohydrate degradation. Proteins placed by automatic annotation (unreviewed entries).

Sub-pathway: D-glyceraldehyde 3-phosphate and beta-D-fructose 6-phosphate from D-ribose 5-phosphate and D-xylulose 5-phosphate (non-oxidative stage)
Step 2 of 3: transaldolase (EC 2.2.1.2). Genes: tal (KCH_55790, A0A066YRS7)
  D-sedoheptulose 7-phosphate + D-glyceraldehyde 3-phosphate = D-erythrose 4-phosphate + beta-D-fructose 6-phosphate [RHEA:17053]

Sub-pathway: D-ribulose 5-phosphate from D-glucose 6-phosphate (oxidative stage)
Step 1 of 3: glucose-6-phosphate dehydrogenase (NADP(+)) (EC 1.1.1.49); glucose-6-phosphate dehydrogenase [NAD(P)(+)] (EC 1.1.1.363). Genes: zwf (KCH_55780, A0A066YMF3)
  D-glucose 6-phosphate + NADP(+) = 6-phospho-D-glucono-1,5-lactone + NADPH + H(+) [RHEA:15841]
Step 2 of 3: 6-phosphogluconolactonase (EC 3.1.1.31). Genes: pgl (KCH_55760, A0A066YX59)
  6-phospho-D-glucono-1,5-lactone + H2O = 6-phospho-D-gluconate + H(+) [RHEA:12556]
